1852372.3 (emmamglass/ProbioticsAndWomensHealth): Pyrimidine metabolism
Organism: Varibaculum massiliense
29 reactions and 32 genes.
The model file names no subsystems; reactions are grouped by the subsystem or pathway that their identifiers have in BiGG, VMH, KEGG or MetaCyc, so a group may be only a fragment of its pathway.
The model names genes by KEGG entries, such as pseo:OM33_18490. These are probably homologs, not this organism's own genes.

1. Cytidine-5'-Monophosphate Phosphoribohydrolase, EC 3.2.2.10
   CMP + H2O <=> Cytosine + alpha-D-Ribose 5-phosphate  (cytosol)
   Genes: pseo:OM33_18490

2. 5,6-Dihydrouracil:NAD+ oxidoreductase, EC 1.3.1.1
   Hydrouracil + NAD <=> Uracil + NADH + H+  (cytosol)
   Genes: pts:CUJ90_12175

3. UMP diphosphorylase, EC 2.4.2.9
   Uracil + PRPP => PPi + H+ + UMP  (cytosol)
   Genes: xyl:ET495_14095

4. Ump Kinase, EC 2.7.4.14, 2.7.4.22, 2.7.4.4
   ATP + H+ + UMP <=> ADP + UDP  (cytosol)
   Genes: gez:FE251_04970 or mcu:HMPREF0573_11625

5. 5,6-Dihydrothymine:NAD+ oxidoreductase, EC 1.3.1.1
   Dihydrothymine + NAD <=> Thymine + NADH + H+  (cytosol)
   Genes: pts:CUJ90_12175

6. CARBPSYN-RXN, EC 6.3.5.5
   H2CO3 + H2O + 2 ATP + L-Glutamine => 2 ADP + Phosphate + L-Glutamate + 2 H+ + Carbamoylphosphate  (cytosol)
   Genes: aok:A3BBH6_04210 or ard:AXF14_10490 or haxi:HAALTHF_04080n or gez:FE251_07185

7. ASPCARBTRANS-RXN, EC 2.1.3.2
   L-Aspartate + Carbamoylphosphate => N-Carbamoyl-L-aspartate + Phosphate + H+  (cytosol)
   Genes: aji:C0Z10_00505

8. Dihydroorotase, EC 3.5.2.3
   H+ + N-Carbamoyl-L-aspartate <=> S-Dihydroorotate + H2O  (cytosol)
   Genes: actp:B6G06_04315

9. (S)-dihydroorotate:quinone oxidoreductase, EC 1.3.5.2
   Chinone + S-Dihydroorotate <=> Quinol + Orotate  (cytosol)
   Genes: ahw:NCTC11636_00616

10. OPRT, EC 2.4.2.10
   Orotidylic acid + PPi + H+ <=> Orotate + PRPP  (cytosol)
   Genes: avu:BK816_07365 or ppx:T1E_4706

11. ATP:UDP phosphotransferase, EC 2.7.4.6
   ATP + UDP <=> ADP + UTP  (cytosol)
   Genes: pei:H9L10_03980

12. CTP aminohydrolase, EC 3.5.4.13
   H2O + CTP + H+ <=> NH3 + UTP  (cytosol)
   Genes: actp:B6G06_08525

13. Atp:2'-Deoxy-5-Hydroxymethylcytidine-5'-Diphosphate Phosphotransferase, EC 2.7.4.6
   2'-Deoxy-5-hydroxymethylcytidine-5'-diphosphate + ATP <=> 2'-Deoxy-5-hydroxymethylcytidine-5'-triphosphate + ADP  (cytosol)
   Genes: pei:H9L10_03980

14. 3-Hydroxypropionate:Nadp+ Oxidoreductase, EC 1.1.1.-, 1.1.1.298
   Hydracrylic acid + NADP <=> NADPH + H+ + 3-Oxopropanoate  (cytosol)
   Genes: enn:FRE64_11720 or psty:BFS30_13985

15. Cytidylate Kinase, EC 2.7.4.14, 2.7.4.25
   ATP + CMP + H+ <=> ADP + CDP  (cytosol)
   Genes: mcu:HMPREF0573_11625

16. 2'-Deoxycytidine diphosphate:oxidized-thioredoxin 2'-oxidoreductase, EC 1.17.4.1
   CDP + trdrd <=> dCDP + H2O + trdox  (cytosol)
   Genes: oat:OAN307_c37770 or jpo:G7058_09485 or soo:FBF35_00560 or soo:FBF35_00715

17. Dcdp Phosphotransferase, EC 2.7.4.6
   ATP + dCDP <=> dCTP + ADP  (cytosol)
   Genes: pei:H9L10_03980

18. Dctp Deaminase, EC 3.5.4.13
   H2O + H+ + dCTP <=> NH3 + dUTP  (cytosol)
   Genes: actp:B6G06_08525

19. Dutp Pyrophosphatase, EC 3.6.1.19, 3.6.1.23
   dUTP + H2O => dUMP + PPi + 2 H+  (cytosol)
   Genes: cej:GC089_11850 or cst:CLOST_0588

20. ATP:dUMP phosphotransferase, EC 2.7.4.4, 2.7.4.9
   ATP + H+ + dUMP <=> ADP + dUDP  (cytosol)
   Genes: cga:Celgi_0313

21. 2'-Deoxyuridine 5'-diphosphate:oxidized-thioredoxin, EC 1.17.4.1
   trdrd + UDP <=> dUDP + trdox + H2O  (cytosol)
   Genes: oat:OAN307_c37770 or jpo:G7058_09485 or soo:FBF35_00560 or soo:FBF35_00715

22. Dudp Phosphotransferase, EC 2.7.4.6
   ATP + dUDP <=> ADP + dUTP  (cytosol)
   Genes: pei:H9L10_03980

23. Thioredoxin Reductase (Nadph), EC 1.6.4.5, 1.8.1.9
   NADPH + H+ + trdox <=> NADP + trdrd  (cytosol)
   Genes: mhad:B586_16720 or gez:FE251_15300 or psim:KR76_26690 or tum:CBW65_19860 or pfm:Pyrfu_0023

24. 5,10-Methylenetetrahydrofolate:dUMP C-methyltransferase, EC 2.1.1.45
   5-10-Methylenetetrahydrofolate + dUMP => dTMP + Dihydrofolate  (cytosol)
   Genes: cfl:Cfla_1527

25. Thymidylate Kinase, EC 2.7.4.12, 2.7.4.13, 2.7.4.9
   dTMP + ATP + H+ <=> dTDP + ADP  (cytosol)
   Genes: cga:Celgi_0313

26. Dtdp Phosphotransferase, EC 2.7.4.6
   ATP + dTDP <=> TTP + ADP  (cytosol)
   Genes: pei:H9L10_03980

27. Cytidylate Kinase, EC 2.7.4.14, 2.7.4.25
   dCMP + ATP + H+ <=> ADP + dCDP  (cytosol)
   Genes: mcu:HMPREF0573_11625

28. ATP:CDP phosphotransferase, EC 2.7.4.6
   ATP + CDP <=> ADP + CTP  (cytosol)
   Genes: pei:H9L10_03980

29. ODCase, EC 4.1.1.23
   H+ + Orotidylic acid => CO2 + UMP  (cytosol)
   Genes: air:NCTC12972_00805

Genes: pseo:OM33_18490, oat:OAN307_c37770, jpo:G7058_09485, soo:FBF35_00560, soo:FBF35_00715, cej:GC089_11850, cst:CLOST_0588, cga:Celgi_0313, aji:C0Z10_00505, actp:B6G06_04315, pts:CUJ90_12175, aok:A3BBH6_04210, ard:AXF14_10490, haxi:HAALTHF_04080n, gez:FE251_07185, mhad:B586_16720, gez:FE251_15300, psim:KR76_26690, tum:CBW65_19860, pfm:Pyrfu_0023, pei:H9L10_03980, cfl:Cfla_1527, avu:BK816_07365, ppx:T1E_4706, enn:FRE64_11720, psty:BFS30_13985, gez:FE251_04970, mcu:HMPREF0573_11625, air:NCTC12972_00805, xyl:ET495_14095, actp:B6G06_08525, ahw:NCTC11636_00616